One subsystem of AGORA2 Anaerostipes hadrus ERR1022288, a genome-scale metabolic model of Anaerostipes hadrus ERR1022288, version 2.01: 7 reactions and 5 genes.

reaction | equation | compartment | EC | gene rule | PMID
5aizc decarboxylase | 5-amino-1-(5-phospho-D-ribosyl)imidazole-4-carboxylate + proton → 5-amino-1-(5-phospho-D-ribosyl)imidazole + Carbon dioxide | cytosol | 4.1.1.21 | (ERR1022288.contigs.RAST.CDS.1123 and unknown gene) or ERR1022288.contigs.RAST.CDS.1123 | -
Purine-Nucleoside Phosphorylase (Deoxyadenosine) | 2-deoxyadenosine + hydrogenphosphate ⇌ 2-Deoxy-D-ribose 1-phosphate + Adenine | cytosol | 2.4.2.1 | ERR1022288.contigs.RAST.CDS.1908 or ERR1022288.contigs.RAST.CDS.1766 | -
Purine-Nucleoside Phosphorylase (Deoxyguanosine) | Deoxyguanosine + hydrogenphosphate ⇌ 2-Deoxy-D-ribose 1-phosphate + Guanine | cytosol | 2.4.2.1, 2.4.2.4 | ERR1022288.contigs.RAST.CDS.1766 or ERR1022288.contigs.RAST.CDS.1908 | -
Purine-Nucleoside Phosphorylase (Deoxyinosine) | Deoxyinosine + hydrogenphosphate ⇌ 2-Deoxy-D-ribose 1-phosphate + Hypoxanthine | cytosol | 2.4.2.1, 2.4.2.4 | ERR1022288.contigs.RAST.CDS.1766 or ERR1022288.contigs.RAST.CDS.1908 | -
Purine-Nucleoside Phosphorylase (Inosine) | Inosine + hydrogenphosphate ⇌ Hypoxanthine + alpha-D-Ribose 1-phosphate | cytosol | 2.4.2.1, 2.4.2.15 | ERR1022288.contigs.RAST.CDS.1908 or ERR1022288.contigs.RAST.CDS.1766 | -
Purine-Nucleoside Phosphorylase (Guanosine) | Guanosine + hydrogenphosphate ⇌ Guanine + alpha-D-Ribose 1-phosphate | cytosol | 2.4.2.1, 2.4.2.15 | ERR1022288.contigs.RAST.CDS.1766 or ERR1022288.contigs.RAST.CDS.1908 | -
xanthine phosphoribosyltransferase | 5-Phospho-alpha-D-ribose 1-diphosphate + Xanthine → Diphosphate + Xanthosine 5-phosphate | cytosol | 2.4.2.22, 2.4.2.8 | ERR1022288.contigs.RAST.CDS.2182 or ERR1022288.contigs.RAST.CDS.1431 | -

Genes: ERR1022288.contigs.RAST.CDS.1123, ERR1022288.contigs.RAST.CDS.1908, ERR1022288.contigs.RAST.CDS.1766, ERR1022288.contigs.RAST.CDS.2182, ERR1022288.contigs.RAST.CDS.1431

Subsystem: Purine catabolism